RNA processing > pre-mRNA splicing > spliceosome-associated non-snRNP factor activities > splicing regulatory kinase (PRP4K)
Durio zibethinus, MapMan bin assignment (PLAZA 5.0)

Identifier: 16.2.6.8
Parent bin: RNA processing > pre-mRNA splicing > spliceosome-associated non-snRNP factor activities

Genes assigned to this bin (1):
- Duzib248G1356
